CDP-diacylglycerol biosynthesis in Pseudorhodobacter turbinis

Class: Phospholipid metabolism. Proteins placed by automatic annotation (unreviewed entries).

Sub-pathway: CDP-diacylglycerol from sn-glycerol 3-phosphate
Step 3 of 3: phosphatidate cytidylyltransferase (EC 2.7.7.41). Genes: EOK75_14000 (A0A4P8EIF4)
  a 1,2-diacyl-sn-glycero-3-phosphate + CTP + H(+) = a CDP-1,2-diacyl-sn-glycerol + diphosphate [RHEA:16229]
